A KEGG organism pathway
Organism: Lysobacter soyae (Prokaryotes > Bacteria > other Gammaproteobacteria > Lysobacter)
Projected from a reference pathway through KEGG orthologs, so not all of it need apply to this organism.
Only part of this genome's gene assignments is listed here.

## Genes
- sbcB (H8L67_05095): exodeoxyribonuclease I [K01141; EC 3.1.11.1]
- ligA (H8L67_05625): DNA ligase (NAD+) [K01972; EC 6.5.1.2]
- dnaE (H8L67_07835): DNA polymerase III subunit alpha [K02337; EC 2.7.7.7]
- dnaN (H8L67_00735): DNA polymerase III subunit beta [K02338; EC 2.7.7.7]
- holA (H8L67_03685): DNA polymerase III subunit delta [K02340; EC 2.7.7.7]
- holB (H8L67_06245): DNA polymerase III subunit delta' [K02341; EC 2.7.7.7]
- dnaQ (H8L67_04400): DNA polymerase III subunit epsilon [K02342; EC 2.7.7.7]
- dnaX (H8L67_04905): DNA polymerase III subunit gamma/tau [K02343; EC 2.7.7.7]
- ssb (H8L67_08220): single-strand DNA-binding protein [K03111]
- mutS (H8L67_07410): DNA mismatch repair protein MutS [K03555]
- mutL (H8L67_05315): DNA mismatch repair protein MutL [K03572]
- xseA (H8L67_05200): exodeoxyribonuclease VII large subunit [K03601; EC 3.1.11.6]
- uvrD (H8L67_01750): DNA helicase II [K03657; EC 5.6.2.4]
- recJ (H8L67_05940): single-stranded-DNA-specific exonuclease [K07462; EC 3.1.-.-]

The pathway described above: Mismatch repair - Lysobacter soyae
KEGG pathway lsy03430
Class: Genetic Information Processing > Replication and repair
